Methylglyoxal degradation in Candidatus Kinetoplastidibacterium stringomonadis TCC290E

Class: Secondary metabolite metabolism. Proteins placed by automatic annotation (unreviewed entries).

Sub-pathway: (R)-lactate from methylglyoxal
Step 2 of 2: hydroxyacylglutathione hydrolase (EC 3.1.2.6). Genes: gloB (CONE_0017, M1M9D7)
  an S-(2-hydroxyacyl)glutathione + H2O = a 2-hydroxy carboxylate + glutathione + H(+) [RHEA:21864]
